Peptidoglycan recycling in Pseudomonas lini

Class: Cell wall biogenesis. Proteins placed by automatic annotation (unreviewed entries).

Member: anhydro-N-acetylmuramic acid kinase (EC 2.7.1.170). Genes: anmK (SAMN04490191_1692, A0A0J6GU11)
  1,6-anhydro-N-acetyl-beta-muramate + ATP + H2O = N-acetyl-D-muramate 6-phosphate + ADP + H(+) [RHEA:24952]
Member: UDP-N-acetylmuramate L-alanyl-gamma-D-glutamyl-meso-2,6-diaminoheptanedioate ligase (EC 6.3.2.45). Genes: mpl (SAMN04490191_1814, A0A0J6H7C9)
  UDP-N-acetyl-alpha-D-muramate + L-alanyl-gamma-D-glutamyl-meso-2,6-diaminopimelate + ATP = UDP-N-acetyl-alpha-D-muramoyl-L-alanyl-gamma-D-glutamyl-meso-2,6-diaminopimelate + ADP + phosphate + H(+) [RHEA:29563]
Other members. Genes: nagZ (SAMN04490191_5181, A0A0J6KBT9)
